1-deoxy-D-xylulose 5-phosphate biosynthesis in Bizionia myxarmorum

Class: Metabolic intermediate biosynthesis. Proteins placed by automatic annotation (unreviewed entries).

Sub-pathway: 1-deoxy-D-xylulose 5-phosphate from D-glyceraldehyde 3-phosphate and pyruvate
Step 1 of 1: 1-deoxy-D-xylulose-5-phosphate synthase (EC 2.2.1.7). Genes: dxs (ES674_01520, A0A5D0RC45)
  D-glyceraldehyde 3-phosphate + pyruvate + H(+) = 1-deoxy-D-xylulose 5-phosphate + CO2 [RHEA:12605]
